# RNA biosynthesis > RNA polymerase III-dependent transcription > TFIIIb transcription factor complex > component BRF

Organism: Spirodela polyrhiza
Source: MapMan bin assignment (MapMan store resource 545)

Genes assigned to this bin (1):
- spipo14g0050800

Identifier: 15.4.3.1
Parent bin: RNA biosynthesis > RNA polymerase III-dependent transcription > TFIIIb transcription factor complex
